Homologous recombination - Hibiscus syriacus (Rose-of-Sharon)
KEGG pathway hsyr03440
Organism: Hibiscus syriacus (Rose-of-Sharon) (Eukaryotes > Plants > Eudicots > Mallow family)
Genes are placed on KEGG's reference pathway by orthology. The organism may not use every step.
Class: Genetic Information Processing > Replication and repair

[Interactions and regulation (reference wiring, genes placed by orthology)]
120114162 [RAD50]/120128356 [RAD50] binds 120142210 [MRE11].
120114162 [RAD50]/120128356 [RAD50] is linked to 120186390 [NBN]/120190131 [NBN] (relation type not given).
120128510 [BRIP1]/120216721 [BRIP1] binds 120127436 [TOPBP1] group (120127436 [TOPBP1], 120176311 [TOPBP1], 120201458 [TOPBP1], 120212230 [TOPBP1]).
120131967 [BABAM] group (120131967 [BABAM], 120156834 [BABAM], 120166657 [BABAM], 120218716 [BABAM]) binds 120145828 [BRE]/120160186 [BRE]/120195279 [BRE] and 120195798 [BRCC3]/120217895 [BRCC3].
120137337 [BRCA2] binds 120117104 [SHFM1] group (120117104 [SHFM1], 120135719 [SHFM1], 120140072 [SHFM1], 120192078 [SHFM1], 120204562 [SHFM1], 120214044 [SHFM1]).

[Genes]
120208583: polyribonucleotide nucleotidyltransferase 1, chloroplastic-like isoform X1 [K00962; EC 2.7.7.8]
120212915: LOW QUALITY PROTEIN: polyribonucleotide nucleotidyltransferase 1, chloroplastic-like [K00962; EC 2.7.7.8]
120214399: polyribonucleotide nucleotidyltransferase 2, mitochondrial-like [K00962; EC 2.7.7.8]
120150064: cell division control protein 2 homolog A isoform X1 [K02206; EC 2.7.11.22]
120151674: cell division control protein 2 homolog A-like [K02206; EC 2.7.11.22]
120168991: cell division control protein 2 homolog A-like [K02206; EC 2.7.11.22]
120173540: cell division control protein 2 homolog A-like isoform X1 [K02206; EC 2.7.11.22]
120161684: DNA replication licensing factor MCM5-like [K02209; EC 5.6.2.3]
120136453: DNA replication licensing factor MCM7 [K02210; EC 5.6.2.3]
120141199: DNA replication licensing factor MCM7-like [K02210; EC 5.6.2.3]
120133923: LOW QUALITY PROTEIN: uncharacterized protein LOC120133923 [K02212; EC 5.6.2.3]
120202301: LOW QUALITY PROTEIN: DNA replication licensing factor MCM4-like [K02212; EC 5.6.2.3]
120123266: LOW QUALITY PROTEIN: DNA polymerase delta catalytic subunit-like [K02327; EC 2.7.7.7]
120169661: DNA polymerase delta small subunit-like [K02328]
120177759: DNA polymerase delta small subunit-like [K02328]
120160446: DNA polymerase I A, chloroplastic/mitochondrial-like [K02335; EC 2.7.7.7]
120198424: DNA polymerase I A, chloroplastic/mitochondrial-like [K02335; EC 2.7.7.7]
120191187: DNA replication licensing factor MCM2-like [K02540; EC 5.6.2.3]
120205384: DNA replication licensing factor MCM2-like [K02540; EC 5.6.2.3]
120131484: DNA replication licensing factor MCM3-like [K02541; EC 5.6.2.3]
120148433: DNA replication licensing factor MCM3-like [K02541; EC 5.6.2.3]
120123140: LOW QUALITY PROTEIN: DNA replication licensing factor MCM6-like [K02542; EC 5.6.2.3]
120178000: DNA replication licensing factor MCM6-like [K02542; EC 5.6.2.3]
120199138: uncharacterized protein LOC120199138 isoform X1 [K02830; EC 3.1.11.2]
120139924: single-stranded DNA-binding protein, mitochondrial-like [K03111]
120207808: single-stranded DNA-binding protein, mitochondrial-like [K03111]
120207883: single-stranded DNA-binding protein, mitochondrial [K03111]
120140968: LOW QUALITY PROTEIN: DNA topoisomerase 3-alpha [K03165; EC 5.6.2.1]
120178316: DNA topoisomerase 3-beta-like isoform X1 [K03165; EC 5.6.2.1]
120143972: uncharacterized protein LOC120143972 [K03504]
120219437: uncharacterized protein LOC120219437 [K03504]
120113702: DNA polymerase delta subunit 4-like [K03505]
120121461: uncharacterized protein LOC120121461 [K03505]
120123442: DNA polymerase delta subunit 4-like isoform X1 [K03505]
120129146: uncharacterized protein LOC120129146 isoform X1 [K03505]
120153976: uncharacterized protein LOC120153976 [K03505]
120170122: DNA polymerase delta subunit 4-like [K03505]
120170130: DNA polymerase delta subunit 4-like [K03505]
120117630: DNA repair protein recA homolog 3, mitochondrial-like isoform X1 [K03553]
120127900: LOW QUALITY PROTEIN: DNA repair protein recA homolog 1, chloroplastic-like [K03553]
120169303: DNA repair protein recA homolog 3, mitochondrial-like isoform X1 [K03553]
120201331: DNA repair protein recA homolog 3, mitochondrial-like [K03553]
120210828: ATP-dependent DNA helicase homolog RECG, chloroplastic-like isoform X1 [K03655; EC 5.6.2.4]
120166434: DNA repair protein RAD51 homolog [K04482]
120204566: LOW QUALITY PROTEIN: serine/threonine-protein kinase ATM-like [K04728; EC 2.7.11.1]
120173574: serine/threonine-protein kinase ATR [K06640; EC 2.7.11.1]
120208213: LOW QUALITY PROTEIN: serine/threonine-protein kinase ATR-like [K06640; EC 2.7.11.1]
120125400: cell cycle checkpoint protein RAD17 [K06662]
120115803: replication protein A 70 kDa DNA-binding subunit B-like [K07466]
120158646: replication protein A 70 kDa DNA-binding subunit B-like [K07466]
120162325: replication protein A 70 kDa DNA-binding subunit A-like [K07466]
120164764: replication protein A 70 kDa DNA-binding subunit A-like [K07466]
120166293: replication protein A 70 kDa DNA-binding subunit A-like [K07466]
120174322: replication protein A 70 kDa DNA-binding subunit A-like [K07466]
120192582: replication protein A 70 kDa DNA-binding subunit A-like isoform X1 [K07466]
120120984: DNA mismatch repair protein MLH1-like [K08734]
120141448: DNA mismatch repair protein MLH1-like [K08734]
120186242: LOW QUALITY PROTEIN: DNA mismatch repair protein MSH6-like [K08737]
120189105: LOW QUALITY PROTEIN: DNA mismatch repair protein MSH6-like [K08737]
120201737: DNA mismatch repair protein MSH7-like [K08737]
120137337: protein BREAST CANCER SUSCEPTIBILITY 2 homolog B-like isoform X1 [K08775]
120151303: crossover junction endonuclease MUS81-like isoform X1 [K08991; EC 3.1.22.-]
120161883: LOW QUALITY PROTEIN: crossover junction endonuclease MUS81-like [K08991; EC 3.1.22.-]
120143971: ubiquitin-conjugating enzyme E2 36-like [K10580; EC 2.3.2.23]
120154696: ubiquitin-conjugating enzyme E2 36-like [K10580; EC 2.3.2.23]
120163432: ubiquitin-conjugating enzyme E2 35 [K10580; EC 2.3.2.23]
120163817: ubiquitin-conjugating enzyme E2 36-like [K10580; EC 2.3.2.23]
120169210: ubiquitin-conjugating enzyme E2 36-like [K10580; EC 2.3.2.23]
120178724: ubiquitin-conjugating enzyme E2 35 [K10580; EC 2.3.2.23]
120201133: ubiquitin-conjugating enzyme E2 36-like isoform X1 [K10580; EC 2.3.2.23]
120219445: ubiquitin-conjugating enzyme E2 35-like [K10580; EC 2.3.2.23]
120130567: BRCA1-associated RING domain protein 1-like [K10683]
120134172: protein BREAST CANCER SUSCEPTIBILITY 1 homolog isoform X1 [K10683]
120149496: protein BREAST CANCER SUSCEPTIBILITY 1 homolog [K10683]
120152982: BRCA1-associated RING domain protein 1-like [K10683]
120153166: BRCA1-associated RING domain protein 1-like isoform X1 [K10683]
120165459: BRCA1-associated RING domain protein 1-like isoform X1 [K10683]
120113767: ubiquitin-conjugating enzyme E2 variant 1D isoform X1 [K10704]
120116774: ubiquitin-conjugating enzyme E2 variant 1D-like [K10704]
120118045: ubiquitin-conjugating enzyme E2 variant 1A-like isoform X1 [K10704]
120124763: ubiquitin-conjugating enzyme E2 variant 1A-like [K10704]
120124932: ubiquitin-conjugating enzyme E2 variant 1A-like [K10704]
120126082: ubiquitin-conjugating enzyme E2 variant 1C-like [K10704]
120128745: ubiquitin-conjugating enzyme E2 variant 1D [K10704]
120146159: ubiquitin-conjugating enzyme E2 variant 1D-like [K10704]
120146566: ubiquitin-conjugating enzyme E2 variant 1D-like [K10704]
120149129: ubiquitin-conjugating enzyme E2 variant 1A-like [K10704]
120161750: ubiquitin-conjugating enzyme E2 variant 1D-like [K10704]
120165682: ubiquitin-conjugating enzyme E2 variant 1D-like isoform X1 [K10704]
120169995: ubiquitin-conjugating enzyme E2 variant 1A-like [K10704]
120178916: ubiquitin-conjugating enzyme E2 variant 1A-like [K10704]
120181698: ubiquitin-conjugating enzyme E2 variant 1D-like [K10704]
120197186: ubiquitin-conjugating enzyme E2 variant 1A-like [K10704]
120200831: ubiquitin-conjugating enzyme E2 variant 1D-like [K10704]
120211496: ubiquitin-conjugating enzyme E2 variant 1A-like [K10704]
120127436: BRCT domain-containing protein At4g02110-like isoform X1 [K10728]
120176311: BRCT domain-containing protein At4g02110-like [K10728]
120201458: DNA topoisomerase 2-binding protein 1-like [K10728]
120212230: LOW QUALITY PROTEIN: DNA topoisomerase 2-binding protein 1-A-like [K10728]
120134391: ATP-dependent DNA helicase Q-like 5 [K10730; EC 5.6.2.4]
120132079: replication protein A 32 kDa subunit A-like [K10739]
120132289: replication protein A 32 kDa subunit B-like isoform X1 [K10739]
120132308: replication protein A 32 kDa subunit B-like isoform X1 [K10739]
120157040: replication protein A 32 kDa subunit B-like [K10739]
120179086: replication protein A 32 kDa subunit B-like [K10739]
120182152: replication protein A 32 kDa subunit B-like [K10739]
120158111: replication protein A 14 kDa subunit B-like [K10740]
120173191: replication protein A 14 kDa subunit B-like [K10740]
120183892: replication protein A 14 kDa subunit B-like [K10740]
120202702: replication protein A 14 kDa subunit B-like [K10740]
120138503: DNA replication ATP-dependent helicase/nuclease JHS1 [K10742; EC 5.6.2.3, 3.1.-.-]
120166109: exonuclease 1-like [K10746; EC 3.1.-.-]
120170806: exonuclease 1-like [K10746; EC 3.1.-.-]
120172912: LOW QUALITY PROTEIN: exonuclease 1-like [K10746; EC 3.1.-.-]
120113512: DNA ligase 1-like [K10747; EC 6.5.1.1, 6.5.1.6, 6.5.1.7]
120206322: DNA ligase 1-like [K10747; EC 6.5.1.1, 6.5.1.6, 6.5.1.7]
120142210: double-strand break repair protein MRE11-like isoform X1 [K10865]
120114162: DNA repair protein RAD50 [K10866; EC 3.6.-.-]
120128356: LOW QUALITY PROTEIN: DNA repair protein RAD50-like [K10866; EC 3.6.-.-]
120186390: nijmegen breakage syndrome 1 protein-like [K10867]
120190131: nijmegen breakage syndrome 1 protein-like [K10867]
120145495: DNA repair protein RAD51 homolog 2 isoform X1 [K10869]
120161151: DNA repair protein RAD51 homolog 3 isoform X1 [K10870]
120116672: DNA repair protein RAD51 homolog 4-like isoform X1 [K10871]
120119670: protein CHROMATIN REMODELING 35-like isoform X1 [K10875; EC 5.6.2.-]
120123515: SNF2 domain-containing protein CLASSY 3-like [K10875; EC 5.6.2.-]
120134504: protein CHROMATIN REMODELING 25-like [K10875; EC 5.6.2.-]
120145526: LOW QUALITY PROTEIN: protein CHROMATIN REMODELING 25-like [K10875; EC 5.6.2.-]
120151773: SNF2 domain-containing protein CLASSY 1-like [K10875; EC 5.6.2.-]
120162082: SNF2 domain-containing protein CLASSY 3-like [K10875; EC 5.6.2.-]
120179322: protein CHROMATIN REMODELING 35-like isoform X1 [K10875; EC 5.6.2.-]
120180626: SNF2 domain-containing protein CLASSY 3-like [K10875; EC 5.6.2.-]
120190494: protein CHROMATIN REMODELING 35-like isoform X1 [K10875; EC 5.6.2.-]
120203409: protein CHROMATIN REMODELING 35-like [K10875; EC 5.6.2.-]
120204177: SNF2 domain-containing protein CLASSY 1-like [K10875; EC 5.6.2.-]
120217554: SNF2 domain-containing protein CLASSY 1-like [K10875; EC 5.6.2.-]
120134319: DNA repair protein XRCC2 homolog [K10879]
120211476: DNA repair protein XRCC2 homolog [K10879]
120157015: DNA repair protein XRCC3 homolog [K10880]
120182166: DNA repair protein XRCC3 homolog [K10880]
120117104: protein DSS1 HOMOLOG ON CHROMOSOME V-like [K10881]
120135719: protein DSS1 HOMOLOG ON CHROMOSOME V-like [K10881]
120140072: protein DSS1 HOMOLOG ON CHROMOSOME V-like [K10881]
120192078: protein DSS1 HOMOLOG ON CHROMOSOME V-like [K10881]
120204562: protein DELETION OF SUV3 SUPPRESSOR 1(I)-like [K10881]
120214044: protein DSS1 HOMOLOG ON CHROMOSOME V-like [K10881]
120159733: crossover junction endonuclease EME1B-like isoform X1 [K10882; EC 3.1.22.-]
120121088: DEAD-box ATP-dependent RNA helicase FANCM-like isoform X1 [K10896]
120141414: DEAD-box ATP-dependent RNA helicase FANCM-like [K10896]
120163323: LOW QUALITY PROTEIN: ATP-dependent DNA helicase Q-like SIM [K10900; EC 5.6.2.4]
120139034: ATP-dependent DNA helicase Q-like 3 [K10901; EC 5.6.2.4]
120145031: LOW QUALITY PROTEIN: ATP-dependent DNA helicase Q-like 4A [K10901; EC 5.6.2.4]
120119852: uncharacterized protein LOC120119852 [K10903]
120195810: uncharacterized protein LOC120195810 [K10903]
120117245: recQ-mediated genome instability protein 1-like [K10990]
120154765: cell cycle checkpoint control protein RAD9A-like [K10994; EC 3.1.11.2]
120167246: cell cycle checkpoint control protein RAD9A-like [K10994; EC 3.1.11.2]
120119529: regulator of telomere elongation helicase 1 homolog [K11136; EC 5.6.2.3]
120146880: LOW QUALITY PROTEIN: regulator of telomere elongation helicase 1 homolog [K11136; EC 5.6.2.3]
120204103: LOW QUALITY PROTEIN: regulator of telomere elongation helicase 1 homolog [K11136; EC 5.6.2.3]
120116173: probable histone H2AXb [K11251]
120116627: histone H2A variant 1-like [K11251]
120119183: histone H2A-like [K11251]
120119194: histone H2A-like [K11251]
120121023: histone H2AX-like [K11251]
120123322: probable histone H2A.2 [K11251]
120124057: probable histone H2A.1 [K11251]
120124257: probable histone H2A variant 3 [K11251]
120127177: histone H2A variant 1-like [K11251]
120127822: histone H2A.6-like [K11251]
120129543: histone H2AX-like [K11251]
120135504: histone H2A-like [K11251]
120136579: histone H2A-like [K11251]
120136695: histone H2AX-like [K11251]
120137739: probable histone H2A variant 3 [K11251]
120141571: probable histone H2A.3 [K11251]
120141988: histone H2A-like [K11251]
120148174: histone H2A-like [K11251]
120150656: probable histone H2AXb [K11251]
120152047: histone H2A variant 1-like [K11251]
120152927: histone H2A variant 1-like [K11251]
120153015: histone H2A-like [K11251]
120153432: histone H2AX-like [K11251]
120154639: histone H2A-like [K11251]
120156625: probable histone H2A variant 3 [K11251]
120158257: histone H2A variant 1 [K11251]
120160024: histone H2A-like [K11251]
120160712: histone H2A.6 [K11251]
120161007: histone H2AX-like [K11251]
120162401: probable histone H2A.3 [K11251]
120163138: histone H2A variant 1-like isoform X1 [K11251]
120163304: probable histone H2A.5 [K11251]
120163336: probable histone H2A.5 [K11251]
120164582: probable histone H2A.2 [K11251]
120165427: histone H2A-beta, sperm-like [K11251]
120165740: histone H2AX-like [K11251]
120165756: histone H2A-like [K11251]
120165757: histone H2A-like [K11251]
120165890: histone H2A variant 1-like [K11251]
120167693: histone H2A variant 1-like [K11251]
120169972: probable histone H2A variant 3 [K11251]
120170303: histone H2A.6-like [K11251]
120170334: histone H2A-like [K11251]
120172265: histone H2AX-like [K11251]
120174362: probable histone H2A variant 2 [K11251]
120177770: uncharacterized protein LOC120177770 [K11251]
120179853: histone H2A.6-like [K11251]
120180035: probable histone H2A variant 3 [K11251]
120182028: histone H2A variant 1-like [K11251]
120182677: histone H2A [K11251]
120182780: histone H2AX-like [K11251]
120184906: probable histone H2A variant 3 [K11251]
120186238: histone H2AX-like [K11251]
120189308: histone H2A.6-like [K11251]
120192248: probable histone H2A variant 3 [K11251]
120193302: histone H2A.6-like [K11251]
120196714: probable histone H2AXb [K11251]
120198056: probable histone H2A.1 [K11251]
120207499: histone H2A-like [K11251]
120207896: probable histone H2AXb [K11251]
120212478: probable histone H2A variant 3 [K11251]
120214153: probable histone H2A.1 [K11251]
120139811: sister chromatid cohesion protein PDS5 homolog A-like [K11267]
120145851: sister chromatid cohesion protein PDS5 homolog A-like [K11267]
120146889: sister chromatid cohesion protein PDS5 homolog A-like [K11267]
120195845: sister chromatid cohesion protein PDS5 homolog A-like isoform X1 [K11267]
120217188: sister chromatid cohesion protein PDS5 homolog B-like isoform X1 [K11267]
120127122: histone H1-like [K11275]
120130576: histone H1-like [K11275]
120136677: histone H1-like [K11275]
120141162: histone H1-like [K11275]
120152051: histone H1-like [K11275]
120153197: histone H1.2-like [K11275]
120154794: histone H1.1-like [K11275]
120164902: histone H1-like [K11275]
120165137: histone H1-like [K11275]
120165711: histone H1-like [K11275]
120166754: histone H1-like [K11275]
120170936: histone H1-like [K11275]
120172509: histone H1-like [K11275]
120174182: histone H1-like [K11275]
120182017: histone H1.2-like [K11275]
120189689: histone H1.1-like [K11275]
120204993: histone H1-like [K11275]
120207386: histone H1-like [K11275]
120213225: histone H1-like [K11275]
120195798: lys-63-specific deubiquitinase BRCC36-like isoform X1 [K11864; EC 3.4.19.-]
120217895: lys-63-specific deubiquitinase BRCC36-like isoform X1 [K11864; EC 3.4.19.-]
120145828: BRISC and BRCA1-A complex member 2-like [K12173]
120160186: BRISC and BRCA1-A complex member 2-like [K12173]
120195279: BRISC and BRCA1-A complex member 2-like [K12173]
120157329: uncharacterized protein LOC120157329 [K15078; EC 3.6.1.-]
120179913: structure-specific endonuclease subunit slx1-like [K15078; EC 3.6.1.-]
120188694: structure-specific endonuclease subunit slx1-like [K15078; EC 3.6.1.-]
120212918: uncharacterized protein LOC120212918 [K15078; EC 3.6.1.-]
120125121: single-strand DNA endonuclease 1 [K15338; EC 3.1.-.-]
120128510: Fanconi anemia group J protein homolog [K15362; EC 5.6.2.3]
120216721: LOW QUALITY PROTEIN: regulator of telomere elongation helicase 1 homolog [K15362; EC 5.6.2.3]
120161752: uncharacterized protein LOC120161752 [K15365]
120210015: uncharacterized protein LOC120210015 [K15365]
120131967: uncharacterized protein LOC120131967 [K20776]
120156834: uncharacterized protein LOC120156834 [K20776]
120166657: uncharacterized protein LOC120166657 [K20776]
120218716: uncharacterized protein LOC120218716 [K20776]
120115709: LOW QUALITY PROTEIN: uncharacterized protein LOC120115709 [K20780]
120164084: uncharacterized protein LOC120164084 isoform X1 [K20780]
120201214: uncharacterized protein LOC120201214 isoform X1 [K20780]
120127708: E3 SUMO-protein ligase MMS21 [K22756; EC 2.3.2.-]
120164883: E3 SUMO-protein ligase MMS21-like [K22756; EC 2.3.2.-]
120140368: ATPase family AAA domain-containing protein FIGL1-like [K22766; EC 5.6.2.-]
120162121: structural maintenance of chromosomes protein 5-like [K22803]
120164587: structural maintenance of chromosomes protein 5-like [K22803]
120210052: structural maintenance of chromosomes protein 6B-like [K22804]
120119411: non-structural maintenance of chromosomes element 1 homolog [K22817; EC 2.3.2.27]
120174960: non-structural maintenance of chromosomes element 1 homolog [K22817; EC 2.3.2.27]
120182686: non-structural maintenance of chromosomes element 1 homolog isoform X1 [K22817; EC 2.3.2.27]
120150243: non-structural maintenance of chromosomes element 4 homolog A [K22825]
120211054: non-structural maintenance of chromosomes element 4 homolog A-like [K22825]
120178254: zinc finger SWIM domain-containing protein 7-like [K25770]
